MapMan bin: Cell division > meiotic recombination > meiotic crossover > class II interference-insensitive crossover pathway > MUS81-independent pathway
Species: Zea mays
Database: MapMan bin assignment (MapMan store resource 537)
Identifier: 13.3.5.2.2
Parent bin: Cell division > meiotic recombination > meiotic crossover > class II interference-insensitive crossover pathway
Child terms with annotated genes: Cell division > meiotic recombination > meiotic crossover > class II interference-insensitive crossover pathway > MUS81-independent pathway > endonuclease (FAN1) (1); Cell division > meiotic recombination > meiotic crossover > class II interference-insensitive crossover pathway > MUS81-independent pathway > meiotic crossover formation factor (FANCD2) (1); Cell division > meiotic recombination > meiotic crossover > class II interference-insensitive crossover pathway > MUS81-independent pathway > crosslink repair helicase (HRQ1) (1)

Cell division > meiotic recombination > meiotic crossover > class II interference-insensitive crossover pathway > MUS81-independent pathway > endonuclease (FAN1) (1):
LOC100381803

Cell division > meiotic recombination > meiotic crossover > class II interference-insensitive crossover pathway > MUS81-independent pathway > meiotic crossover formation factor (FANCD2) (1):
- LOC103648272 (Fanconi anemia group D2 protein homolog)

Cell division > meiotic recombination > meiotic crossover > class II interference-insensitive crossover pathway > MUS81-independent pathway > crosslink repair helicase (HRQ1) (1):
LOC103633409
